Protein modification > phosphorylation > protein serine/threonine phosphatase superfamily > PPM/PP2C Mn/Mg-dependent phosphatase families > clade G phosphatase (DBP)
Fragaria vesca, MapMan bin assignment (PLAZA 5.0)

Identifier: 18.4.25.2.7
Parent bin: Protein modification > phosphorylation > protein serine/threonine phosphatase superfamily > PPM/PP2C Mn/Mg-dependent phosphatase families

Genes assigned to this bin (7):
- FvH4_4g20910
- FvH4_1g10220
- FvH4_5g25660
- FvH4_1g01790
- FvH4_1g26700
- FvH4_2g16790
- FvH4_2g29850
